Dimethylallyl diphosphate biosynthesis in Trichoplax adhaerens

Class: Isoprenoid biosynthesis. Proteins placed by automatic annotation (unreviewed entries).

Sub-pathway: dimethylallyl diphosphate from isopentenyl diphosphate
Step 1 of 1: isopentenyl-diphosphate Delta-isomerase (EC 5.3.3.2). Genes: TRIADDRAFT_22592 (B3RQV5)
  isopentenyl diphosphate = dimethylallyl diphosphate [RHEA:23284]
